Organism: Mimulus guttatus
Source: PlantRegMap
Method: promoter motif matches that lie in conserved elements or pass the FunTFBS conservation filter

Targets with a functional binding site (FunTFBS) (14):
Migut.A00042 Migut.B00421 Migut.C00801 Migut.F01546 Migut.F01914 Migut.G00420 Migut.H01072 Migut.H01287 Migut.I00591 Migut.L01342 Migut.M01853 Migut.N01918 Migut.N02222 Migut.N02983

Targets with a motif in a conserved element (82):
Migut.A00314, Migut.A00449, Migut.A00807, Migut.A01232, Migut.B00158, Migut.B00159, Migut.B00414, Migut.B00557, Migut.B01742, Migut.B01892, Migut.C00738, Migut.C01261, Migut.C01262, Migut.D00466, Migut.D00670, Migut.D01256, Migut.D01300, Migut.D01330, Migut.D01388, Migut.D01389, Migut.D01599, Migut.D01841, Migut.D02247, Migut.D02581, Migut.E00580,
Migut.E00871, Migut.E00875, Migut.E01157, Migut.E01279, Migut.E01631, Migut.E01698, Migut.E01737, Migut.E01738, Migut.F00665, Migut.F00729, Migut.F01146, Migut.F01470, Migut.F01494, Migut.G00334, Migut.G00442, Migut.G00669, Migut.G00733, Migut.H00286, Migut.H00478, Migut.H00638, Migut.H01301, Migut.H01787, Migut.H02258, Migut.I00247, Migut.I00364,
Migut.I00405, Migut.I00795, Migut.I00947, Migut.J00188, Migut.J01272, Migut.J01506, Migut.J01801, Migut.K00086, Migut.K00643, Migut.K00837, Migut.K01001, Migut.L00272, Migut.L00687, Migut.L00853, Migut.L01264, Migut.L01532, Migut.L01999, Migut.M00222, Migut.M00267, Migut.M00635, Migut.M01249, Migut.N00527, Migut.N01139, Migut.N01279, Migut.N01870,
Migut.N02168, Migut.N02792, Migut.N03130, Migut.O00137, Migut.O00425, Migut.O00478, Migut.O00565

Regulon: Migut.M00986 targets
